Pathway: alpha-Linolenic acid metabolism - Adelges cooleyi (spruce gall adelgid)
KEGG pathway acoo00592
Organism: Adelges cooleyi (spruce gall adelgid) (Eukaryotes > Animals > Insects > other Insecta)
Projected from a reference pathway through KEGG orthologs, so not all of it need apply to this organism.
Class: Metabolism > Lipid metabolism

Reactions:
* OPC8-CoA => trans-2-Enoyl-OPC8-CoA. OPC8-CoA + FAD <=> trans-2-Enoyl-OPC8-CoA + FADH2 (R07888, EC 1.3.3.6). Catalysed by acyl-CoA oxidase: 126835365, 126835366, 126835367, 126837651, 126842078, 126842079.
* OPC6-CoA => trans-2-Enoyl-OPC6-CoA. OPC6-CoA + FAD <=> trans-2-Enoyl-OPC6-CoA + FADH2 (R07892, EC 1.3.3.6). Catalysed by acyl-CoA oxidase: 126835365, 126835366, 126835367, 126837651, 126842078, 126842079.
* OPC4-CoA => trans-2-Enoyl-OPC4-CoA. OPC4-CoA + FAD <=> trans-2-Enoyl-OPC4-CoA + FADH2 (R07896, EC 1.3.3.6). Catalysed by acyl-CoA oxidase: 126835365, 126835366, 126835367, 126837651, 126842078, 126842079.
* Phosphatidylcholine => (9Z,12Z,15Z)-Octadecatrienoic acid. Phosphatidylcholine + H2O <=> 1-Acyl-sn-glycero-3-phosphocholine + (9Z,12Z,15Z)-Octadecatrienoic acid (R07859, EC 3.1.1.4). Catalysed by secretory phospholipase A2: 126840828, 126846963; calcium-independent phospholipase A2: iPLA2-VIA (126841943).
